Organism: Cupriavidus necator H16. Proteins placed by automatic annotation (unreviewed entries).

Sub-pathway: N(1)-(5-phospho-D-ribosyl)glycinamide from 5-phospho-alpha-D-ribose 1-diphosphate
Step 1 of 2: amidophosphoribosyltransferase (EC 2.4.2.14). Genes: purF (H16_A2607, Q0K8I2)
  5-phospho-beta-D-ribosylamine + L-glutamate + diphosphate = 5-phospho-alpha-D-ribose 1-diphosphate + L-glutamine + H2O [RHEA:14905]
Step 2 of 2: phosphoribosylamine--glycine ligase (EC 6.3.4.13). Genes: purD (H16_A0915, Q0KD60)
  5-phospho-beta-D-ribosylamine + glycine + ATP = N(1)-(5-phospho-beta-D-ribosyl)glycinamide + ADP + phosphate + H(+) [RHEA:17453]

Sub-pathway: N(2)-formyl-N(1)-(5-phospho-D-ribosyl)glycinamide from N(1)-(5-phospho-D-ribosyl)glycinamide (10-formyl THF route)
Step 1 of 1: phosphoribosylglycinamide formyltransferase 1 (EC 2.1.2.2). Genes: purN (H16_A3042, Q0K7A4)
  N(1)-(5-phospho-beta-D-ribosyl)glycinamide + (6R)-10-formyltetrahydrofolate = N(2)-formyl-N(1)-(5-phospho-beta-D-ribosyl)glycinamide + (6S)-5,6,7,8-tetrahydrofolate + H(+) [RHEA:15053]

Sub-pathway: 5-amino-1-(5-phospho-D-ribosyl)imidazole from N(2)-formyl-N(1)-(5-phospho-D-ribosyl)glycinamide
Step 1 of 2: phosphoribosylformylglycinamidine synthase (EC 6.3.5.3). Genes: purL (H16_A1511, Q0KBH8)
  N(2)-formyl-N(1)-(5-phospho-beta-D-ribosyl)glycinamide + L-glutamine + ATP + H2O = 2-formamido-N(1)-(5-O-phospho-beta-D-ribosyl)acetamidine + L-glutamate + ADP + phosphate + H(+) [RHEA:17129]

Sub-pathway: 5-amino-1-(5-phospho-D-ribosyl)imidazole-4-carboxylate from 5-amino-1-(5-phospho-D-ribosyl)imidazole (N5-CAIR route)
Step 1 of 2: 5-(carboxyamino)imidazole ribonucleotide synthase (EC 6.3.4.18). Genes: purK (H16_A0571, Q0KE51)
  5-amino-1-(5-phospho-beta-D-ribosyl)imidazole + hydrogencarbonate + ATP = 5-carboxyamino-1-(5-phospho-D-ribosyl)imidazole + ADP + phosphate + 2 H(+) [RHEA:19317]
Step 2 of 2: 5-(carboxyamino)imidazole ribonucleotide mutase (EC 5.4.99.18). Genes: purE (H16_A0570, Q0KE52)
  5-carboxyamino-1-(5-phospho-D-ribosyl)imidazole + H(+) = 5-amino-1-(5-phospho-D-ribosyl)imidazole-4-carboxylate [RHEA:13193]

Sub-pathway: 5-amino-1-(5-phospho-D-ribosyl)imidazole-4-carboxamide from 5-amino-1-(5-phospho-D-ribosyl)imidazole-4-carboxylate
Step 2 of 2: adenylosuccinate lyase (EC 4.3.2.2). Genes: purB (H16_A3124, Q0K722)
  N(6)-(1,2-dicarboxyethyl)-AMP = fumarate + AMP [RHEA:16853]
  (2S)-2-[5-amino-1-(5-phospho-beta-D-ribosyl)imidazole-4-carboxamido]succinate = 5-amino-1-(5-phospho-beta-D-ribosyl)imidazole-4-carboxamide + fumarate [RHEA:23920]

Sub-pathway: formate from 10-formyl-5,6,7,8-tetrahydrofolate
Step 1 of 1: formyltetrahydrofolate deformylase (EC 3.5.1.10). Genes: purU (H16_B1956, Q0JZT6), purU (H16_A2505, Q0K8S8)
  (6R)-10-formyltetrahydrofolate + H2O = (6S)-5,6,7,8-tetrahydrofolate + formate + H(+) [RHEA:19833]

Pathway: IMP biosynthesis via de novo pathway (purine metabolism) in Cupriavidus necator H16.
